4 hydroxyphenylacetate catabolism in Legionella feeleii WO 44C
Subsystem of EMBL GEMs Legionella feeleii WO 44C, a genome-scale metabolic model of Legionella feeleii WO 44C. It holds 8 reactions and 4 genes.
The model file names no subsystems; reactions are grouped by the subsystem or pathway that their identifiers have in BiGG, VMH, KEGG or MetaCyc, so a group may be only a fragment of its pathway.

- FADH2 + O2 + 4-Hydroxyphenylacetate => FAD + H2O + 3-4-Dihydroxyphenylacetate in the cytosol. 4 hydroxyphenylacetate 3 monooxygenase FADH2 (EC 1.14.14.9), encoded by WP_058446873.1.
- O2 + 3-4-Dihydroxyphenylacetate => H+ + 2-Hydroxy-5-carboxymethylmuconate-Semialdehyde in the cytosol. 3 4 dihydroxyphenylacetate 2 3 dioxygenase (EC 1.13.11.15), no gene assigned.
- H2O + NAD+ + 2-Hydroxy-5-carboxymethylmuconate-Semialdehyde => 2 H+ + NADH + 5-Carboxymethyl-2-hydroxymuconate in the cytosol. 4 carboxy 2 hydroxymuconate 6 semialdehyde dehydrogenase (EC 1.2.1.60), encoded by WP_058443275.1.
- 5-Carboxymethyl-2-hydroxymuconate => 5-Carboxy-2-oxohept-3-enedioate in the cytosol. 5 carboxymethyl 2 hydroxymuconate delta isomerase (EC 5.3.3.10), encoded by WP_058447648.1.
- H+ + 5-Carboxy-2-oxohept-3-enedioate => CO2 + 2-Hydroxyhepta-2-4-dienedioate in the cytosol. 5 carboxy 2 oxohept 3 enedioate decarboxylation, no gene assigned.
- H2O + 2-Hydroxyhepta-2-4-dienedioate => 4-Hydroxy-2-ketopimelate in the cytosol. 2hh24dd hydratase, no gene assigned.
- 4-Hydroxy-2-ketopimelate => Pyruvate + Succinic semialdehyde in the cytosol. 4h2kpi Lyase (EC 4.1.2.52), no gene assigned.
- H+ + NADH + O2 + 4-Hydroxyphenylacetate => H2O + NAD+ + 3-4-Dihydroxyphenylacetate in the cytosol. 4 hydroxyphenylacetate 3 monooxygenase nadh (EC 1.14.14.9), encoded by WP_058446873.1 or WP_058447166.1.